Organism: Spirodela polyrhiza
Source: MapMan bin assignment (PLAZA 5.0)

Genes assigned to this bin (1):
- Spipo20G0017800

MapMan bin: Vesicle trafficking > post-Golgi trafficking > vesicle tethering > Golgin-mediated tethering > golgin (GC2)
Identifier: 22.3.4.10.4
Parent bin: Vesicle trafficking > post-Golgi trafficking > vesicle tethering > Golgin-mediated tethering
